# Virion - Ebolavirus, Lyssavirus and Morbillivirus - Pteronotus mesoamericanus (Parnell's mustached bat)
KEGG pathway ppam03265
Organism: Pteronotus mesoamericanus (Parnell's mustached bat) (Eukaryotes > Animals > Mammals > Chiroptera)
The steps and any description are KEGG's general ones. This genome's genes are matched to them by orthology.
Class: Genetic Information Processing > Information processing in viruses

Genes:
NGFR (129080218): tumor necrosis factor receptor superfamily member 16 [K02583]
129062051: membrane cofactor protein-like [K04007]
129062053: membrane cofactor protein-like [K04007]
129062054: membrane cofactor protein-like [K04007]
129062295: membrane cofactor protein-like isoform X1 [K04007]
129062466: membrane cofactor protein-like isoform X1 [K04007]
CHRNA1 (129061724): nicotinic acetylcholine receptor alpha-1 [K04803]
NCAM2 (129075520): neural cell adhesion molecule 2 [K06491]
NCAM1 (129085995): neural cell adhesion molecule 1 isoform X1 [K06491]
SLAMF1 (129062471): signaling lymphocytic activation molecule family member 1 [K06536]
CD209 (129078581): C-type lectin domain family 4 member L/M [K06563]
NECTIN4 (129081946): nectin-4 [K06593]
129072314: asialoglycoprotein receptor 1-like isoform X1 [K10063]
NPC1 (129078642): NPC intracellular cholesterol transporter 1 [K12385]
129082081: low affinity immunoglobulin gamma Fc receptor II-b [K12560]
